Organism: Quercus lobata
Source: MapMan bin assignment (PLAZA 5.0)

Genes assigned to this bin (1):
- QL10p013606

MapMan bin: External stimuli response > symbiont > symbiosis signalling pathway > infection-specific kinase (RINRK)
Identifier: 26.10.1.11
Parent bin: External stimuli response > symbiont > symbiosis signalling pathway
